Methionine Metabolism in Domibacillus tundrae PAMC 80007
Subsystem of EMBL GEMs Domibacillus tundrae PAMC 80007, a genome-scale metabolic model of Domibacillus tundrae PAMC 80007. It holds 24 reactions and 13 genes.
The model file names no subsystems; reactions are grouped by the subsystem or pathway that their identifiers have in BiGG, VMH, KEGG or MetaCyc, so a group may be only a fragment of its pathway.

1. 1 2 dihydroxy 3 keto 5 methylthiopentene dioxygenase  2 keto 4 methylthiobutyrate (DKMD2K)
   O2 + 1 2 dihydroxy 3 keto 5 methylthiopentene -> Formate + 2-keto-4-methylthiobutyrate  (cytosol)
   Genes: WP_046178487.1

2. Homoserine O trans acetylase (HSERTA), EC 2.3.1.31
   Acetyl-CoA + L-Homoserine <-> Coenzyme A + O Acetyl L homoserine  (cytosol)
   Genes: WP_046178159.1 or WP_046179251.1 or WP_046179385.1

3. O acetylhomoserine  thiol  lyase (AHSERL2), EC 2.5.1.49
   Hydrogen sulfide + O Acetyl L homoserine -> Acetate + H+ + L-Homocysteine  (cytosol)
   Genes: WP_046178182.1 or WP_046179251.1

4. Methionine synthase (METS), EC 2.1.1.13
   5-Methyltetrahydrofolate + L-Homocysteine -> H+ + L-Methionine + 5,6,7,8-Tetrahydrofolate  (cytosol)
   Genes: WP_046181112.1

5. Methionine adenosyltransferase (METAT), EC 2.5.1.6
   ATP + H2O + L-Methionine -> S-Adenosyl-L-methionine + Phosphate + Diphosphate  (cytosol)
   Genes: WP_046178521.1

6. Cytosine 5 methyltransferase (CYTOM), EC 2.1.1.37
   S-Adenosyl-L-methionine + Cytosine <-> S-Adenosyl-L-homocysteine + H+ + 5-Methylcytosine  (cytosol)

7. S-adenosylhomocysteine nucleosidase (AHCYSNS), EC 3.2.2.9
   S-Adenosyl-L-homocysteine + H2O -> Adenine + S-Ribosyl-L-homocysteine  (cytosol)
   Genes: WP_046178730.1

8. S-ribosylhomocysteine cleavage enzyme (RHCCE), EC 4.4.1.21
   S-Ribosyl-L-homocysteine -> 4,5-dihydroxy-2,3-pentanedione + L-Homocysteine  (cytosol)
   Genes: WP_046178117.1

9. 4,5-dihydroxy-2,3-pentanedione cyclization (spontaneous) (DHPTDCs2)
   4,5-dihydroxy-2,3-pentanedione -> (2R,4S)-2-methyl-2,4-dihydroxydihydrofuran-3-one  (cytosol)
   Genes: none (spontaneous)

10. (2R,4S)-2-methyl-2,3,3,4-tetrahydroxytetrahydrofuran synthesis (spontaneous) (MTHTHFSs)
   H2O + (2R,4S)-2-methyl-2,4-dihydroxydihydrofuran-3-one -> (2R,4S)-2-methyl-2,3,3,4-tetrahydroxytetrahydrofuran  (cytosol)
   Genes: none (spontaneous)

11. METS (METS_1), EC 2.1.1.13
   5-Methyltetrahydrofolate + L-Homocysteine -> L-Methionine + 5,6,7,8-Tetrahydrofolate  (cytosol)
   Genes: WP_046181112.1

12. Methionine g lyase (METGL), EC 4.4.1.11
   H2O + L-Methionine -> 2-Oxobutanoate + Ammonium + Methanethiol  (cytosol)
   Genes: WP_046178182.1

13. Methionine oxidation (spontaneous) (METOX1s)
   Hydrogen peroxide + L-Methionine -> H2O + L-Methionine Sulfoxide  (cytosol)
   Genes: none (spontaneous)

14. L-methionine-S-oxide reductase (METSOXR1), EC 1.8.4.14
   L-Methionine Sulfoxide + Reduced thioredoxin -> H2O + L-Methionine + Oxidized thioredoxin  (cytosol)
   Genes: WP_046178404.1 or WP_046181213.1

15. Methionine oxidation 2 (spontaneous) (METOX2s)
   Hydrogen peroxide + L-Methionine -> H2O + L-methionine-R-sulfoxide  (cytosol)
   Genes: none (spontaneous)

16. L-methionine-R-sulfoxide reductase (METSOXR2), EC 1.8.4.14
   L-methionine-R-sulfoxide + Reduced thioredoxin -> H2O + L-Methionine + Oxidized thioredoxin  (cytosol)
   Genes: WP_046181213.1

17. Metb1 (METB1), EC 2.5.1.48
   L-Cysteine + O Acetyl L homoserine -> Acetate + L-Cystathionine + H+  (cytosol)
   Genes: WP_046178182.1

18. Cystathionine g lyase (CYSTGL), EC 4.4.1.1
   L-Cystathionine + H2O -> 2-Oxobutanoate + L-Cysteine + Ammonium  (cytosol)
   Genes: WP_046178182.1

19. O-succinylhomoserine lyase (L-cysteine) (SHSL1), EC 2.5.1.48
   L-Cysteine + O-Succinyl-L-homoserine -> L-Cystathionine + H+ + Succinate  (cytosol)
   Genes: WP_046178182.1

20. Cystathionine b-lyase (CYSTL), EC 4.4.1.8
   L-Cystathionine + H2O -> L-Homocysteine + Ammonium + Pyruvate  (cytosol)
   Genes: WP_046178182.1 or WP_046178495.1

21. Homoserine O-succinyltransferase (HSST), EC 2.3.1.46
   L-Homoserine + Succinyl-CoA -> Coenzyme A + O-Succinyl-L-homoserine  (cytosol)
   Genes: WP_046179385.1

22. O succinylhomoserine lyase  H2S (SHSL2), EC 2.5.1.-, 2.5.1.48
   Hydrogen sulfide + O-Succinyl-L-homoserine -> L-Homocysteine + Succinate  (cytosol)
   Genes: WP_046179740.1

23. O-succinylhomoserine lyase (H2S) (SHSL2r), EC 2.5.1.48
   Hydrogen sulfide + O-Succinyl-L-homoserine -> H+ + L-Homocysteine + Succinate  (cytosol)
   Genes: WP_046178182.1 or WP_046179251.1

24. O succinylhomoserine lyase  elimination   reversible (SHSL4r), EC 4.2.99.9
   H2O + O-Succinyl-L-homoserine -> 2-Oxobutanoate + H+ + Ammonium + Succinate  (cytosol)
   Genes: WP_046178182.1 or WP_046179740.1